Glyoxylate cycle in Cladophialophora bantiana CBS 173.52

Class: Carbohydrate metabolism. Proteins placed by automatic annotation (unreviewed entries).

Sub-pathway: (S)-malate from isocitrate
Step 2 of 2: malate synthase (EC 2.3.3.9). Genes: Z519_00033 (A0A0D2HY64)
  glyoxylate + acetyl-CoA + H2O = (S)-malate + CoA + H(+) [RHEA:18181]
